Selenocysteinyl-tRNA(Sec) biosynthesis in Corynebacterium spheniscorum

Class: Aminoacyl-tRNA biosynthesis. Proteins placed by automatic annotation (unreviewed entries).

Sub-pathway: L-seryl-tRNA(Sec) from L-serine and tRNA(Sec)
Step 1 of 1: serine--tRNA ligase (EC 6.1.1.11). Genes: serS (SAMN05660282_01975, A0A1I2UX86)
  tRNA(Sec) + L-serine + ATP = L-seryl-tRNA(Sec) + AMP + diphosphate + H(+) [RHEA:42580]
  tRNA(Ser) + L-serine + ATP = L-seryl-tRNA(Ser) + AMP + diphosphate + H(+) [RHEA:12292]

Sub-pathway: selenocysteinyl-tRNA(Sec) from L-seryl-tRNA(Sec) (bacterial route)
Step 1 of 1: L-seryl-tRNA(Sec) selenium transferase (EC 2.9.1.1). Genes: selA (SAMN05660282_00097, A0A1I2PR11)
  L-seryl-tRNA(Sec) + selenophosphate + H(+) = L-selenocysteinyl-tRNA(Sec) + phosphate [RHEA:22728]
